One subsystem of Gut microbiome atlas model msp_2066, a genome-scale metabolic model of unclassified Megasphaera (metagenomic species pangenome msp_2066): 9 reactions.
The model file names no subsystems; reactions are grouped by the subsystem or pathway that their identifiers have in BiGG, VMH, KEGG or MetaCyc, so a group may be only a fragment of its pathway.

1. 2-Acetolactate pyruvate-lyase (carboxylating), EC 2.2.1.6, 4.1.3.18
   2 Pyruvate + H+ => CO2 + ALCTT  (cytosol)

2. 5,10-Methylenetetrahydrofolate:3-methyl-2-oxobutanoate, EC 2.1.2.11
   H2O + 3-Methyl-2-oxobutanoate + 5-10-Methylenetetrahydrofolate <=> Tetrahydrofolate + 2-Dehydropantoate  (cytosol)

3. (R)-Pantoate:NADP+ 2-oxidoreductase, EC 1.1.1.169
   NADPH + H+ + 2-Dehydropantoate => NADP + Pantoate  (cytosol)

4. CoA:apo-[acyl-carrier-protein] pantetheinephosphotransferase, EC 2.7.8.7
   CoA + apo-ACP => Adenosine 3-5-bisphosphate + ACP  (cytosol)

5. ATP:pantothenate 4'-phosphotransferase, EC 2.7.1.33
   ATP + PAN => ADP + 4-phosphopantothenate  (cytosol)

6. phosphopantothenate-cysteine ligase, EC 6.3.2.5
   CTP + L-Cysteine + 4-phosphopantothenate => PPi + CMP + (R)-4'-Phosphopantothenoyl-L-cysteine  (cytosol)

7. N-[(R)-4'-Phosphopantothenoyl]-L-cysteine carboxy-lyase, EC 4.1.1.36
   H+ + (R)-4'-Phosphopantothenoyl-L-cysteine => CO2 + Phosphopantetheine  (cytosol)

8. ATP:pantetheine-4'-phosphate adenylyltransferase, EC 2.7.7.3
   ATP + Phosphopantetheine <=> PPi + Dephospho-CoA  (cytosol)

9. ATP:dephospho-CoA 3'-phosphotransferase, EC 2.7.1.24
   ATP + Dephospho-CoA => ADP + CoA  (cytosol)

Subsystem: Pantothenate and CoA biosynthesis